L-lysine biosynthesis via AAA pathway in Leeuwenhoekiella aestuarii

Class: Amino-acid biosynthesis. Proteins placed by automatic annotation (unreviewed entries).

Sub-pathway: L-lysine from L-alpha-aminoadipate (fungal route)
Step 3 of 3: saccharopine dehydrogenase (NAD(+), L-lysine-forming) (EC 1.5.1.7). Genes: DSM04_105295 (A0A4Q0NRQ0)
  L-saccharopine + NAD(+) + H2O = L-lysine + 2-oxoglutarate + NADH + H(+) [RHEA:12440]
